L-methionine biosynthesis via salvage pathway in Streptococcus danieliae

Class: Amino-acid biosynthesis. Proteins placed by automatic annotation (unreviewed entries).

Sub-pathway: S-methyl-5-thio-alpha-D-ribose 1-phosphate from S-methyl-5'-thioadenosine (hydrolase route)
Step 1 of 2: adenosylhomocysteine nucleosidase (EC 3.2.2.9). Genes: HZY93_01785 (A0A7Z0LCA5)
  5'-deoxyadenosine + H2O = 5-deoxy-D-ribose + adenine [RHEA:29859]
